# Bostr.3640s0064 targets

Organism: Boechera stricta
Source: PlantRegMap
Method: promoter scan with the factor's binding motif, no further support

Genes with the motif in their promoter (411):
Bostr.20129s0169 Bostr.13129s0426 Bostr.18002s0001 Bostr.24399s0039 Bostr.30057s0080 Bostr.7867s0790 Bostr.19424s0263 Bostr.10273s0343 Bostr.26833s0010 Bostr.26326s0125 Bostr.18901s0001 Bostr.26675s0401 Bostr.25219s0156 Bostr.0568s0023 Bostr.25849s0004 Bostr.7200s0188 Bostr.0697s0018 Bostr.12659s0092 Bostr.23794s0031 Bostr.2570s0044 Bostr.10089s0029 Bostr.15697s0037 Bostr.26527s0374 Bostr.19424s0823 Bostr.19424s0624
Bostr.1460s0157 Bostr.5342s0003 Bostr.10064s0006 Bostr.10040s0333 Bostr.11352s0002 Bostr.0568s0319 Bostr.25993s0112 Bostr.17208s0001 Bostr.19424s0824 Bostr.7128s0394 Bostr.20129s0455 Bostr.7305s0018 Bostr.7867s1330 Bostr.26959s0370 Bostr.7200s0061 Bostr.3640s0018 Bostr.20903s0198 Bostr.5224s0004 Bostr.26527s0217 Bostr.15774s0260 Bostr.10064s0049 Bostr.10273s0007 Bostr.22252s0106 Bostr.24513s0059 Bostr.25463s0256
Bostr.23794s0735 Bostr.15774s0077 Bostr.5325s0073 Bostr.7128s0553 Bostr.7128s0122 Bostr.28625s0155 Bostr.14547s0006 Bostr.25993s0426 Bostr.24513s0068 Bostr.2021s0058 Bostr.2021s0097 Bostr.22929s0001 Bostr.26527s0349 Bostr.12659s0008 Bostr.3288s0102 Bostr.11774s0005 Bostr.13175s0032 Bostr.7867s0975 Bostr.19424s0356 Bostr.18473s0040 Bostr.30275s0465 Bostr.25993s0483 Bostr.12659s0347 Bostr.7867s1478 Bostr.0556s0297
Bostr.13158s0331 Bostr.26833s0749 Bostr.12659s0346 Bostr.23794s0734 Bostr.29514s0049 Bostr.5224s0026 Bostr.26959s0118 Bostr.8705s0007 Bostr.22252s0322 Bostr.18473s0045 Bostr.23794s0557 Bostr.18473s0371 Bostr.22252s0281 Bostr.6864s0202 Bostr.2570s0269 Bostr.12474s0002 Bostr.19983s0001 Bostr.2570s0268 Bostr.26527s0391 Bostr.19424s0093 Bostr.13158s0151 Bostr.27991s0198 Bostr.29044s0082 Bostr.10273s0426 Bostr.29827s0032
Bostr.13129s0356 Bostr.7867s0516 Bostr.25993s0302 Bostr.15774s0310 Bostr.12659s0088 Bostr.26527s0100 Bostr.7867s1456 Bostr.15774s0225 Bostr.25849s0031 Bostr.20968s0003 Bostr.6864s0200 Bostr.10273s0298 Bostr.26833s0470 Bostr.25542s0156 Bostr.20055s0075 Bostr.3640s0167 Bostr.26675s0442 Bostr.10199s0060 Bostr.26959s0168 Bostr.25542s0009 Bostr.25993s0447 Bostr.6758s0058 Bostr.2128s0047 Bostr.23794s0688 Bostr.0556s0385
Bostr.26833s0569 Bostr.26326s0136 Bostr.3359s0141 Bostr.2902s0105 Bostr.15774s0284 Bostr.7867s0106 Bostr.12302s0016 Bostr.23146s0001 Bostr.25463s0119 Bostr.0556s0486 Bostr.13671s0023 Bostr.25463s0411 Bostr.7867s1640 Bostr.2983s0158 Bostr.3148s0150 Bostr.20505s0101 Bostr.13129s0445 Bostr.20129s0388 Bostr.5022s0141 Bostr.13158s0091 Bostr.26833s0579 Bostr.19424s0937 Bostr.5224s0024 Bostr.10273s0152 Bostr.13671s0004
Bostr.10199s0077 Bostr.25993s0490 Bostr.10199s0050 Bostr.7867s0976 Bostr.19424s1008 Bostr.30275s0224 Bostr.16457s0001 Bostr.0568s0468 Bostr.29514s0002 Bostr.25542s0157 Bostr.3640s0079 Bostr.24145s0001 Bostr.30057s0021 Bostr.0568s0230 Bostr.18351s0348 Bostr.29827s0264 Bostr.8819s0175 Bostr.29827s0133 Bostr.20903s0095 Bostr.26833s0317 Bostr.13671s0176 Bostr.18351s0312 Bostr.7867s1528 Bostr.20505s0108 Bostr.10040s0276
Bostr.2983s0048 Bostr.0556s0479 Bostr.6251s0155 Bostr.26959s0329 Bostr.8819s0010 Bostr.7867s1532 Bostr.19424s1077 Bostr.12659s0302 Bostr.13129s0482 Bostr.26959s0154 Bostr.0556s0487 Bostr.18473s0172 Bostr.13671s0450 Bostr.22157s0117 Bostr.19424s0633 Bostr.7128s0331 Bostr.12659s0086 Bostr.18473s0158 Bostr.23794s0858 Bostr.0556s0431 Bostr.7365s0023 Bostr.18351s0115 Bostr.7365s0018 Bostr.10199s0065 Bostr.27991s0148
Bostr.7867s0472 Bostr.7867s0471 Bostr.27895s0131 Bostr.13158s0288 Bostr.23341s0001 Bostr.5763s0050 Bostr.26833s0162 Bostr.7305s0057 Bostr.1774s0023 Bostr.26527s0464 Bostr.19424s0968 Bostr.26833s0468 Bostr.15774s0049 Bostr.6758s0053 Bostr.0568s0113 Bostr.18351s0280 Bostr.22252s0314 Bostr.26527s0048 Bostr.26527s0348 Bostr.10273s0265 Bostr.25219s0569 Bostr.20129s0331 Bostr.19424s0758 Bostr.2902s0356 Bostr.18351s0390
Bostr.26527s0260 Bostr.2902s0154 Bostr.29827s0186 Bostr.26527s0060 Bostr.19424s0043 Bostr.1460s0060 Bostr.12659s0098 Bostr.5022s0131 Bostr.1774s0013 Bostr.7867s0745 Bostr.6758s0002 Bostr.27991s0036 Bostr.0124s0101 Bostr.3877s0029 Bostr.14477s0001 Bostr.29827s0198 Bostr.25993s0480 Bostr.20129s0436 Bostr.12659s0109 Bostr.12659s0089 Bostr.10273s0126 Bostr.26527s0085 Bostr.24513s0025 Bostr.25463s0091 Bostr.28243s0040
Bostr.15374s0008 Bostr.22252s0002 Bostr.29827s0110 Bostr.22252s0183 Bostr.18473s0334 Bostr.6251s0138 Bostr.13175s0071 Bostr.30275s0318 Bostr.25219s0341 Bostr.18473s0097 Bostr.10689s0114 Bostr.0124s0152 Bostr.28625s0103 Bostr.15774s0269 Bostr.15697s0119 Bostr.3148s0214 Bostr.23794s0364 Bostr.2983s0082 Bostr.3148s0035 Bostr.25993s0053 Bostr.26675s0114 Bostr.18473s0311 Bostr.0568s0024 Bostr.2021s0108 Bostr.7867s0450
Bostr.7128s0001 Bostr.0556s0115 Bostr.10273s0286 Bostr.26675s0167 Bostr.0597s0100 Bostr.19424s0306 Bostr.17016s0007 Bostr.13158s0322 Bostr.0568s0429 Bostr.7200s0070 Bostr.26959s0153 Bostr.3359s0020 Bostr.7365s0015 Bostr.15697s0113 Bostr.22252s0325 Bostr.26833s0404 Bostr.9345s0012 Bostr.22252s0142 Bostr.19424s1120 Bostr.13129s0411 Bostr.18473s0203 Bostr.19424s0996 Bostr.19424s0969 Bostr.11488s0001 Bostr.19424s0066
Bostr.13129s0444 Bostr.6864s0030 Bostr.25993s0137 Bostr.29827s0282 Bostr.20129s0183 Bostr.13671s0232 Bostr.11793s0078 Bostr.7128s0025 Bostr.13671s0237 Bostr.25993s0294 Bostr.23794s0745 Bostr.7867s0672 Bostr.18351s0379 Bostr.0556s0764 Bostr.10689s0098 Bostr.29514s0021 Bostr.18473s0328 Bostr.25219s0325 Bostr.0556s0130 Bostr.25542s0145 Bostr.26833s0469 Bostr.13129s0122 Bostr.7867s1550 Bostr.7128s0074 Bostr.17584s0005
Bostr.1460s0119 Bostr.2021s0123 Bostr.0556s0114 Bostr.18473s0271 Bostr.2618s0009 Bostr.19424s0482 Bostr.23794s0365 Bostr.28794s0006 Bostr.6251s0139 Bostr.26675s0084 Bostr.1040s0051 Bostr.14319s0001 Bostr.27895s0168 Bostr.3359s0072 Bostr.7867s0548 Bostr.5325s0104 Bostr.3148s0126 Bostr.14282s0001 Bostr.2128s0146 Bostr.7867s0680 Bostr.0556s0472 Bostr.24399s0075 Bostr.26833s0180 Bostr.0556s0163 Bostr.13671s0222
Bostr.6251s0099 Bostr.19424s0566 Bostr.6864s0006 Bostr.13671s0196 Bostr.26326s0032 Bostr.23794s0189 Bostr.13129s0063 Bostr.8819s0180 Bostr.26833s0942 Bostr.13671s0285 Bostr.5325s0130 Bostr.12659s0013 Bostr.7867s1575 Bostr.29827s0295 Bostr.6864s0016 Bostr.26959s0005 Bostr.17775s0029 Bostr.23794s0110 Bostr.10689s0092 Bostr.7128s0024 Bostr.10040s0088 Bostr.21132s0012 Bostr.0556s0260 Bostr.6769s0006 Bostr.0568s0236
Bostr.26675s0184 Bostr.15774s0079 Bostr.0556s0367 Bostr.4824s0014 Bostr.13175s0031 Bostr.16620s0001 Bostr.25993s0433 Bostr.14547s0005 Bostr.12659s0318 Bostr.7128s0301 Bostr.13129s0142 Bostr.26833s0491 Bostr.28243s0067 Bostr.18351s0155 Bostr.6128s0005 Bostr.21554s0017 Bostr.5325s0089 Bostr.3359s0021 Bostr.3751s0006 Bostr.15697s0213 Bostr.11928s0001 Bostr.0124s0159 Bostr.15774s0205 Bostr.13129s0040 Bostr.22157s0005
Bostr.26527s0086 Bostr.29223s0119 Bostr.28243s0014 Bostr.0568s0513 Bostr.10273s0428 Bostr.26326s0139 Bostr.26527s0373 Bostr.2570s0102 Bostr.11008s0002 Bostr.7867s1252 Bostr.7903s0136
